One subsystem of AGORA2 Paeniclostridium sordellii SSCC33589, a genome-scale metabolic model of Paeniclostridium sordellii SSCC33589, version 2.01: 5 reactions and 5 genes.
Reactions are grouped by the subsystem they have in other AGORA2 strains.

1. Coproporphyrinogen Oxidase (O2 Required), EC 1.3.3.3
   Coproporphyrinogen III + 2 proton + O2 → 2 Carbon dioxide + 2 Water + Protoporphyrinogen IX  (cytoplasm)
   Genes: Paeniclostridium_sordellii_SSCC33589__.RAST.CDS.931

2. glutamate-1-semialdehyde aminotransferase, EC 5.4.3.8
   L-Glutamate 1-semialdehyde ⇌ 5-Amino-4-oxopentanoate  (cytoplasm)
   Genes: Paeniclostridium_sordellii_SSCC33589__.RAST.CDS.1043

3. Porphobilinogen Synthase, EC 4.2.1.24
   2 5-Amino-4-oxopentanoate → 2 Water + proton + Porphobilinogen  (cytoplasm)
   Genes: Paeniclostridium_sordellii_SSCC33589__.RAST.CDS.1044

4. Hydroxymethylbilane Synthase, EC 2.5.1.61, 4.3.1.8
   Water + 4 Porphobilinogen → Hydroxymethylbilane + 4 Ammonium  (cytoplasm)
   Genes: Paeniclostridium_sordellii_SSCC33589__.RAST.CDS.1046

5. Uroporphyrinogen-Iii Synthase, EC 4.2.1.75
   Hydroxymethylbilane → Water + Uroporphyrinogen III  (cytoplasm)
   Genes: Paeniclostridium_sordellii_SSCC33589__.RAST.CDS.1045

Genes: Paeniclostridium_sordellii_SSCC33589__.RAST.CDS.931, Paeniclostridium_sordellii_SSCC33589__.RAST.CDS.1043, Paeniclostridium_sordellii_SSCC33589__.RAST.CDS.1046, Paeniclostridium_sordellii_SSCC33589__.RAST.CDS.1044, Paeniclostridium_sordellii_SSCC33589__.RAST.CDS.1045

Subsystem: Heme synthesis